# Lipid metabolism > phytosterol biosynthesis > phytosterol C4-demethylation complex > sterone ketoreductase component SKR

Organism: Acer truncatum
Source: MapMan bin assignment (PLAZA 5.0)

Genes assigned to this bin (6):
Atru.chr2.1322, Atru.chr2.1326, Atru.chr2.1328, Atru.chr2.1329_Atru.chr2.1330, Atru.chr2.1356, Atru.chr2.1373

Identifier: 5.5.2.4
Parent bin: Lipid metabolism > phytosterol biosynthesis > phytosterol C4-demethylation complex
